# Taurine and hypotaurine metabolism - Paenibacillus litoralis MBLB4367
KEGG pathway plir00430
Organism: Paenibacillus litoralis MBLB4367 (Prokaryotes > Bacteria > Bacilli > Caryophanales)
Projected from a reference pathway through KEGG orthologs, so not all of it need apply to this organism.
Only part of this genome's gene assignments is listed here.
Class: Metabolism > Metabolism of other amino acids

Reactions
Acetyl-CoA <=> Acetyl phosphate. Acetyl-CoA + Orthophosphate <=> CoA + Acetyl phosphate (R00230, EC 2.3.1.8). Catalysed by putative phosphotransacetylase: pduL (ACKGJP_21750).
